D-ribose degradation in Limnospira maxima CS-328

Class: Carbohydrate metabolism. Proteins placed by automatic annotation (unreviewed entries).

Sub-pathway: D-ribose 5-phosphate from beta-D-ribopyranose
Step 2 of 2: ribokinase (EC 2.7.1.15). Genes: rbsK (AmaxDRAFT_0649, B5VVW1)
  D-ribose + ATP = D-ribose 5-phosphate + ADP + H(+) [RHEA:13697]
